Organism: Nitrosomonas stercoris. Proteins placed by automatic annotation (unreviewed entries).

Sub-pathway: FMN from riboflavin (ATP route)
Step 1 of 1: riboflavin kinase (EC 2.7.1.26); FAD synthase (EC 2.7.7.2). Genes: Nstercoris_01489 (A0A4Y1YQU8)
  riboflavin + ATP = FMN + ADP + H(+) [RHEA:14357]
  FMN + ATP + H(+) = FAD + diphosphate [RHEA:17237]

Pathway: FMN biosynthesis (cofactor biosynthesis) in Nitrosomonas stercoris.
